EMBL GEMs Mycobacterium sinense JDM601: Membrane Metabolism
Organism: Mycobacterium sinense JDM601
20 reactions and 9 genes.
The model file names no subsystems; reactions are grouped by the subsystem or pathway that their identifiers have in BiGG, VMH, KEGG or MetaCyc, so a group may be only a fragment of its pathway.

1. FASm220
   3 H+ + (S)-Methylmalonyl-CoA + 2 NADPH + Arachidic acid → CO2 + CoA + H2O + 2 NADP+ + Methyl behenic acid  (cytosol)
   Genes: WP_013828955.1

2. FASm240
   3 H+ + (S)-Methylmalonyl-CoA + 2 NADPH + Methyl behenic acid → CO2 + CoA + H2O + 2 NADP+ + Dimethyl lignoceric acid  (cytosol)
   Genes: WP_013828955.1

3. FASm260
   3 H+ + (S)-Methylmalonyl-CoA + 2 NADPH + Dimethyl lignoceric acid → CO2 + CoA + H2O + 2 NADP+ + Tri-methyl hexacosanoate  (cytosol)
   Genes: WP_013828955.1

4. FASm280
   3 H+ + (S)-Methylmalonyl-CoA + 2 NADPH + Tri-methyl hexacosanoate → CO2 + CoA + H2O + 2 NADP+ + Tetra-methyl octacosanoate  (cytosol)
   Genes: WP_013828955.1

5. PDIMAS
   2 H+ + 2 Tetra-methyl octacosanoate + Phthiocerol A → 2 H2O + Phthiocerol dimycocerosate A (Mtb)  (cytosol)
   Genes: WP_013829512.1

6. PPDIMAS
   2 H+ + 2 Tetra-methyl octacosanoate + Phenolphtiocerol → 2 H2O + Phenol phthiocerol dimycocerosate (Mtb)  (cytosol)
   Genes: WP_013829512.1

7. GGLUCT2
   5 L Glutamyl L alanine → L-Alanine + 5-Oxoproline  (cytosol)

8. AACPS11
   4-Hydroxybenzoate + Acyl carrier protein + ATP → AMP + Diphosphate + 4-hydroxybenzoyl ACP  (cytosol)

9. FASPHDCA
   24 H+ + 8 Malonyl-[acyl-carrier protein] + 16 NADPH + 4-hydroxybenzoyl ACP → 8 Acyl carrier protein + 8 CO2 + 8 H2O + 16 NADP+ + Phenol palmitic acid ACP  (cytosol)

10. ARACHTA
   Acyl carrier protein + Arachidyl coenzyme A ⇌ CoA + Eicosanoyl-ACP (n-C20:0)  (cytosol)

11. PREPTHS
   14 H+ + 2 Malonyl-CoA + 2 (S)-Methylmalonyl-CoA + 10 NADPH + Eicosanoyl-ACP (n-C20:0) → 2 CO2 + 4 CoA + 5 H2O + 10 NADP+ + Phthiocerol precursor bound ACP  (cytosol)
   Genes: WP_013829143.1 and WP_013829144.1 and WP_013829146.1 and WP_041318005.1 and WP_081465655.1

12. PREPHACPH
   H2O + Phthiocerol precursor bound ACP → Acyl carrier protein + H+ + Phthiocerol precursor  (cytosol)
   Genes: WP_013829150.1

13. PREPTTA
   Acyl carrier protein + Phthiocerol precursor bound coenzyme A ⇌ CoA + Phthiocerol precursor bound ACP  (cytosol)

14. FACOALPREPH
   ATP + CoA + Phthiocerol precursor → AMP + Diphosphate + Phthiocerol precursor bound coenzyme A  (cytosol)
   Genes: WP_013829148.1

15. PHTHDLS
   H+ + Phthiocerol precursor → CO2 + Phthiodolone  (cytosol)

16. PHTHS
   S-Adenosyl-L-methionine + NADPH + Phthiodolone → S-Adenosyl-L-homocysteine + NADP+ + Phthiocerol A  (cytosol)

17. PREPTHS2
   14 H+ + 2 Malonyl-CoA + 2 (S)-Methylmalonyl-CoA + 10 NADPH + Phenol palmitic acid ACP → 2 CO2 + 4 CoA + 5 H2O + 10 NADP+ + Phenolic phthiocerol precursor bound ACP  (cytosol)
   Genes: WP_013829143.1 and WP_013829144.1 and WP_013829146.1 and WP_041318005.1 and WP_081465655.1

18. PREPPACPH
   H2O + Phenolic phthiocerol precursor bound ACP → Acyl carrier protein + H+ + Phenolic phthiocerol precursor  (cytosol)
   Genes: WP_013829150.1

19. PHTHDLS2
   H+ + Phenolic phthiocerol precursor → CO2 + Phenolic phthiodiolone  (cytosol)

20. PHTHS2
   S-Adenosyl-L-methionine + NADPH + Phenolic phthiodiolone → S-Adenosyl-L-homocysteine + NADP+ + Phenolphtiocerol  (cytosol)